Pentose phosphate pathway in Oryza glumipatula

Class: Carbohydrate degradation. Proteins placed by automatic annotation (unreviewed entries).

Sub-pathway: D-ribose 5-phosphate from D-ribulose 5-phosphate (non-oxidative stage)
Step 1 of 1: ribose-5-phosphate isomerase (EC 5.3.1.6). Genes: OGLUM03G36000 (A0A0D9ZDX8), OGLUM04G06900 (A0A0D9ZIQ2), OGLUM07G04390 (A0A0E0AGF2)
  aldehydo-D-ribose 5-phosphate = D-ribulose 5-phosphate [RHEA:14657]

Sub-pathway: D-glyceraldehyde 3-phosphate and beta-D-fructose 6-phosphate from D-ribose 5-phosphate and D-xylulose 5-phosphate (non-oxidative stage)
Step 2 of 3: transaldolase (EC 2.2.1.2). Genes: OGLUM01G46750 (A0A0D9YJG3)
  D-sedoheptulose 7-phosphate + D-glyceraldehyde 3-phosphate = D-erythrose 4-phosphate + beta-D-fructose 6-phosphate [RHEA:17053]

Sub-pathway: D-ribulose 5-phosphate from D-glucose 6-phosphate (oxidative stage)
Step 1 of 3: glucose-6-phosphate dehydrogenase (NADP(+)) (EC 1.1.1.49); glucose-6-phosphate dehydrogenase [NAD(P)(+)] (EC 1.1.1.363). Genes: OGLUM02G23350 (A0A0D9YUJ3), OGLUM03G15450 (A0A0D9Z6G6), OGLUM03G22020 (A0A0D9Z8U9), OGLUM04G16570 (A0A0D9ZMC2), OGLUM07G10600 (A0A0E0AIK2)
  D-glucose 6-phosphate + NADP(+) = 6-phospho-D-glucono-1,5-lactone + NADPH + H(+) [RHEA:15841]
Step 2 of 3: 6-phosphogluconolactonase (EC 3.1.1.31). Genes: OGLUM03G22220 (A0A0D9Z8X2), OGLUM07G21320 (A0A0E0AME4), OGLUM08G23930 (A0A0E0AYI3), OGLUM09G17820 (A0A0E0B5M0)
  6-phospho-D-glucono-1,5-lactone + H2O = 6-phospho-D-gluconate + H(+) [RHEA:12556]
Step 3 of 3: phosphogluconate dehydrogenase (NADP(+)-dependent, decarboxylating) (EC 1.1.1.44). Genes: OGLUM06G00680 (A0A0E0A431), OGLUM11G13260 (A0A0E0BJ46)
  6-phospho-D-gluconate + NADP(+) = D-ribulose 5-phosphate + CO2 + NADPH [RHEA:10116]

Not placed at a step:
Other members. Genes: OGLUM08G03270 (A0A0E0AQY5)
